Hcn2
Organism: Mus musculus (translated from human by orthology)
Identifier: O88703
Protein name: Potassium/sodium hyperpolarization-activated cyclic nucleotide-gated channel 2

Regulation collected from pathway and interaction resources:
Src (Proto-oncogene tyrosine-protein kinase Src) activates Hcn2 [DOMINO, RLIMS-P, SIGNOR, SPIKE, iPTMnet; PMID 17474147, 16079136, 26280531]
Prkg2 inhibits Hcn2 [SIGNOR, iPTMnet; PMID 21347269]
Signalling regulators without a cited paper, each inhibits Hcn2: Ptpra [Wang]
Ar (Androgen receptor) regulates transcription of Hcn2 [HTRIdb; PMID 20610535]
Hif1a (Hypoxia-inducible factor 1-alpha) regulates transcription of Hcn2 [HTRIdb; PMID 19828020]
Sp1 induces transcription of Hcn2 [GEREDB, JASPAR, TRRUST, DoRothEA confidence A; PMID 19471099]
Phosphorylation at Tyr476 by Src [PhosphoSite, RLIMS-P, SIGNOR; PMID 16079136, 26280531]
Phosphorylation at Ser861 by Akt1 [PhosphoSite]
Binding partners, no direction known: Abl1 [DOMINO, SPIKE; PMID 17474147]; Fyn [DOMINO, SPIKE; PMID 17474147]; Hcn1 [HINT, HPRD, Lit-BM-17; PMID 11133998, 12034718, 12928435, 37207277]; Hcn2 [HINT, IntAct, Lit-BM-17; PMID 12034718, 22006928]; Hcn4 [HINT, HPRD; PMID 12928435, 33961781]